A KEGG organism pathway
Organism: Campylobacter concisus 13826 (Prokaryotes > Bacteria > Campylobacterota > Campylobacter)
Derived from the reference map by orthology, which does not show that the pathway is active here.

## Reactions
* D-Ornithine <=> 5-Amino-2-oxopentanoic acid. D-Ornithine + 2-Oxo acid <=> 5-Amino-2-oxopentanoic acid + D-Amino acid (R02459, EC 2.6.1.21). Catalysed by D-alanine transaminase: CCC13826_1079.
* D-Arginine <=> 5-Guanidino-2-oxopentanoate. D-Arginine + 2-Oxo acid <=> 5-Guanidino-2-oxopentanoate + D-Amino acid (R02924, EC 2.6.1.21). Catalysed by D-alanine transaminase: CCC13826_1079.
* L-Alanine <=> D-Alanine (R00401, EC 5.1.1.1). Catalysed by alanine racemase: alr (CCC13826_0875).
* D-Alanine <=> Pyruvate. D-Alanine + 2-Oxoglutarate <=> Pyruvate + D-Glutamate (R01148, EC 2.6.1.21). Catalysed by D-alanine transaminase: CCC13826_1079.
* D-Alanine => D-Alanyl-D-alanine. ATP + 2 D-Alanine <=> ADP + Orthophosphate + D-Alanyl-D-alanine (R01150, EC 6.3.2.4). Catalysed by D-alanine-D-alanine ligase: ddlA (CCC13826_0112).
* D-Alanine <=> Pyruvate. D-Amino acid + Pyruvate <=> 2-Oxo acid + D-Alanine (R01344, EC 2.6.1.21). Catalysed by D-alanine transaminase: CCC13826_1079.
* L-Aspartate <=> D-Aspartate (R00491, EC 5.1.1.13). Catalysed by aspartate racemase: CCC13826_1511.
* D-Glutamine => D-Glutamate. D-Glutamine + H2O <=> D-Glutamate + Ammonia (R01579, EC 3.5.1.2). Catalysed by phosphoribosylformylglycinamidine synthase subunit PurQ / glutaminase: purQ (CCC13826_0134).
* D-Glutamate => UDP-N-acetylmuramoyl-L-alanyl-D-glutamate. ATP + UDP-N-acetylmuramoyl-L-alanine + D-Glutamate <=> ADP + Orthophosphate + UDP-N-acetylmuramoyl-L-alanyl-D-glutamate (R02783, EC 6.3.2.9). Catalysed by UDP-N-acetylmuramoylalanine--D-glutamate ligase: murD (CCC13826_0566).
* L-Glutamate <=> D-Glutamate (R00260, EC 5.1.1.3). Catalysed by glutamate racemase: murI (CCC13826_1245).
* D-Phenylalanine => Phenylpyruvate. D-Phenylalanine + H2O + Quinone <=> Phenylpyruvate + Ammonia + Hydroquinone (R01374, EC 1.4.5.1). Catalysed by D-amino-acid dehydrogenase: CCC13826_1160.
* D-Phenylalanine <=> Phenylpyruvate. D-Phenylalanine + 2-Oxoglutarate <=> Phenylpyruvate + D-Glutamate (R01582, EC 2.6.1.21). Catalysed by D-alanine transaminase: CCC13826_1079.
* LL-2,6-Diaminoheptanedioate <=> meso-2,6-Diaminoheptanedioate (R02735, EC 5.1.1.7). Catalysed by diaminopimelate epimerase: dapF (CCC13826_1841).
* meso-2,6-Diaminoheptanedioate => L-Lysine. meso-2,6-Diaminoheptanedioate <=> L-Lysine + CO2 (R00451, EC 4.1.1.20). Catalysed by diaminopimelate decarboxylase: lysA (CCC13826_1588).
* D-Lysine => 6-Amino-2-oxohexanoate. D-Lysine + 2-Oxo acid <=> 6-Amino-2-oxohexanoate + D-Amino acid (R02851, EC 2.6.1.21). Catalysed by D-alanine transaminase: CCC13826_1079.

Name of this pathway: D-Amino acid metabolism - Campylobacter concisus 13826
KEGG pathway cco00470
Class: Metabolism > Metabolism of other amino acids
